Mismatch repair - Mirounga angustirostris (Northern elephant seal)
KEGG pathway mano03430
Organism: Mirounga angustirostris (Northern elephant seal) (Eukaryotes > Animals > Mammals > Carnivora)
Derived from the reference map by orthology, which does not show that the pathway is active here.
Only part of this genome's gene assignments is listed here.
Class: Genetic Information Processing > Replication and repair

DNA mismatch repair (MMR) is a highly conserved biological pathway that plays a key role in maintaining genomic stability. MMR corrects DNA mismatches generated during DNA replication, thereby preventing mutations from becoming permanent in dividing cells. MMR also suppresses homologous recombination and was recently shown to play a role in DNA damage signaling. Defects in MMR are associated with genome-wide instability, predisposition to certain types of cancer including HNPCC, resistance to certain chemotherapeutic agents, and abnormalities in meiosis and sterility in mammalian systems. The Escherichia coli MMR pathway has been extensively studied and is well characterized. In E. coli, the mismatch-activated MutS-MutL-ATP complex licenses MutH to incise the nearest unmethylated GATC sequence. UvrD and an exonuclease generate a gap. This gap is filled by pol III and DNA ligase. The GATC sites are then methylated by Dam. Several human MMR proteins have been identified based on their homology to E. coli MMR proteins. These include human homologs of MutS and MutL. Although E. coli MutS and MutL proteins are homodimers, human MutS and MutL homologs are heterodimers. The role of hemimethylated dGATC sites as a signal for strand discrimination is not conserved from E. coli to human. Human MMR is presumed to be nick-directed in vivo, and is thought to discriminate daughter and template strands using a strand-specific nick.

Genes
* POLD1 (123855897): DNA polymerase delta subunit 1 [K02327; EC 2.7.7.7]
* POLD2 (123835773): DNA polymerase delta subunit 2 [K02328]
* POLD3 (123857513): DNA polymerase delta subunit 3 [K03504]
* POLD4 (123856904): DNA polymerase delta subunit 4 [K03505]
* PCNA (123851579): proliferating cell nuclear antigen [K04802]
* RPA1 (123854400): replication factor A1 [K07466]
* MLH1 (123863957): DNA mismatch repair protein MLH1 [K08734]
* MSH2 (123851335): DNA mismatch repair protein MSH2 [K08735]
* MSH3 (123859495): DNA mismatch repair protein MSH3 [K08736]
* MSH6 (123851332): DNA mismatch repair protein MSH6 [K08737]
* RFC1 (123848973): replication factor C subunit 1 [K10754]
* RFC2 (123844725): replication factor C subunit 2/4 [K10755]
* RFC4 (123863536): replication factor C subunit 2/4 [K10755]
* RFC3 (123839646): replication factor C subunit 3/5 [K10756]
* RFC5 (123853029): replication factor C subunit 3/5 [K10756]
